One subsystem of Path2Models BMID000000142134, a genome-scale metabolic model of Paracoccidioides brasiliensis (strain ATCC MYA-826 / Pb01): 13 reactions and 20 genes.
The model assigns no subsystems; reactions are grouped by the KEGG pathway of their KEGG reaction, so a group may be only a fragment of its pathway. Arrows are two-way because the pipeline did not curate directions.

1. R05982_c, EC 3.2.1.113
   4 H2O + MNXM6479 ⇌ 4 D-mannopyranose + MNXM9328  (intracellular)
   Genes: PAAG_00769 or PAAG_05077 or PAAG_05124 or PAAG_05407 or PAAG_06594

2. alpha 1,2-mannosyloligosaccharide alpha-D-mannohydrolase, EC 3.2.1.113
   H2O + MNXM6479 ⇌ D-mannopyranose + MNXM7899  (intracellular)
   Genes: PAAG_00769 or PAAG_05077 or PAAG_05124 or PAAG_05407 or PAAG_06594

3. MNXR60861_i, EC 2.4.1.232
   MNXM13328 + GDP(2-) ⇌ MNXM7899 + GDP-alpha-D-mannose  (intracellular)
   Genes: PAAG_04051

4. glycosyl transferase family 1 protein, EC 2.4.1.131
   GDP-alpha-D-mannose + MNXM9326 ⇌ GDP(2-) + (alpha-D-Mannosyl)4-beta-D-mannosyl-diacetylchitobiosyldiphosphodolichol  (intracellular)
   Genes: PAAG_07832

5. R06258_c, EC 2.4.1.258
   Dolichyl phosphate + MNXM9262 ⇌ Dolichyl phosphate D-mannose + (alpha-D-Mannosyl)4-beta-D-mannosyl-diacetylchitobiosyldiphosphodolichol  (intracellular)
   Genes: PAAG_02443

6. MNXR36298_i, EC 2.4.1.260
   Dolichyl phosphate + MNXM9273 ⇌ Dolichyl phosphate D-mannose + MNXM9265  (intracellular)
   Genes: PAAG_07032

7. R06261_c, EC 2.4.1.261
   Dolichyl phosphate D-mannose + MNXM9273 ⇌ (alpha-D-Mannosyl)8-beta-D-mannosyl-diacetylchitobiosyldiphosphodolichol + Dolichyl phosphate  (intracellular)
   Genes: PAAG_02200

8. GDPmannose:glycolipid 1,3-alpha-D-mannosyltransferase, EC 2.4.1.132
   GDP(2-) + alpha-D-Mannosyl-beta-D-mannosyl-diacetylchitobiosyldiphosphodolichol ⇌ beta-D-Mannosyldiacetylchitobiosyldiphosphodolichol + GDP-alpha-D-mannose  (intracellular)
   Genes: PAAG_05192

9. GDPmannose:chitobiosyldiphosphodolichol beta-D-mannosyltransferase, EC 2.4.1.142
   GDP(2-) + beta-D-Mannosyldiacetylchitobiosyldiphosphodolichol ⇌ N,N'-Diacetylchitobiosyldiphosphodolichol + GDP-alpha-D-mannose  (intracellular)
   Genes: PAAG_03450

10. UDP-N-acetyl-D-glucosamine:N-acetyl-D-glucosaminyl diphosphodolichol N-acetyl-D-glucosaminyltransferase, EC 2.4.1.141
   H(+) + UDP + N,N'-Diacetylchitobiosyldiphosphodolichol ⇌ UDP-N-acetyl-alpha-D-glucosamine(2-) + N-Acetyl-D-glucosaminyldiphosphodolichol  (intracellular)
   Genes: PAAG_07657 or PAAG_06971

11. GDP-mannose:glycolipid 1,2-alpha-D-mannosyltransferase, EC 2.4.1.131
   GDP-alpha-D-mannose + MNXM9296 ⇌ GDP(2-) + MNXM9326  (intracellular)
   Genes: PAAG_07832

12. GDP-D-mannose:D-Man-alpha-(1->3)-D-Man-beta-(1->4)-D-GlcNAc-beta-(1->4)-D-GlcNAc-diphosphodolichol alpha-6-mannosyltransferase, EC 2.4.1.257
   GDP(2-) + MNXM9296 ⇌ alpha-D-Mannosyl-beta-D-mannosyl-diacetylchitobiosyldiphosphodolichol + GDP-alpha-D-mannose  (intracellular)
   Genes: PAAG_05192

13. R05976_c, EC 2.4.99.18
   Dolichyl diphosphate + MNXM9288 ⇌ Protein asparagine + MNXM9308  (intracellular)
   Genes: PAAG_04719 or PAAG_00290 or PAAG_01037 or PAAG_03229 or PAAG_04110 or PAAG_05749

Genes: PAAG_07657, PAAG_06971, PAAG_07032, PAAG_02443, PAAG_00769, PAAG_05077, PAAG_05124, PAAG_05407, PAAG_06594, PAAG_07832, PAAG_04719, PAAG_00290, PAAG_01037, PAAG_03229, PAAG_04110, PAAG_05749, PAAG_05192, PAAG_03450, PAAG_02200, PAAG_04051

Subsystem: Various types of N-glycan biosynthesis